UMP biosynthesis via salvage pathway in Nonomuraea mesophila

Class: Pyrimidine metabolism. Proteins placed by automatic annotation (unreviewed entries).

Sub-pathway: UMP from uracil
Step 1 of 1: uracil phosphoribosyltransferase (EC 2.4.2.9). Genes: upp (E1295_17515, A0A4R5FK18)
  UMP + diphosphate = 5-phospho-alpha-D-ribose 1-diphosphate + uracil [RHEA:13017]
